Glyoxylate cycle in Gracilibacillus salitolerans

Class: Carbohydrate metabolism. Proteins placed by automatic annotation (unreviewed entries).

Sub-pathway: (S)-malate from isocitrate
Step 2 of 2: malate synthase (EC 2.3.3.9). Genes: glcB (GI584_19895, A0A5Q2TTQ7)
  glyoxylate + acetyl-CoA + H2O = (S)-malate + CoA + H(+) [RHEA:18181]
